Organism: Paenilisteria rustica. Proteins placed by automatic annotation (unreviewed entries).

Sub-pathway: formate from pyruvate
Step 1 of 1: formate C-acetyltransferase (EC 2.3.1.54). Genes: pflB (HPK16_03045, A0A7W1YF79)
  formate + acetyl-CoA = pyruvate + CoA [RHEA:11844]

Pathway: pyruvate fermentation (fermentation) in Paenilisteria rustica.
